A KEGG organism pathway
Organism: Humibacter sp. BT305 (Prokaryotes > Bacteria > Actinomycetota > Humibacter)
Projected from a reference pathway through KEGG orthologs, so not all of it need apply to this organism.

[Reactions]
* 2-Oxo-3-hydroxy-4-phosphobutanoate <=> O-Phospho-4-hydroxy-L-threonine. O-Phospho-4-hydroxy-L-threonine + 2-Oxoglutarate <=> 2-Oxo-3-hydroxy-4-phosphobutanoate + L-Glutamate (R05085, EC 2.6.1.52). Catalysed by phosphoserine aminotransferase: DVJ78_15425.
* Pyridoxine phosphate => Pyridoxal phosphate. Pyridoxine phosphate + Oxygen <=> Hydrogen peroxide + Pyridoxal phosphate (R00278, EC 1.4.3.5). Catalysed by pyridoxamine 5'-phosphate oxidase: DVJ78_09205, DVJ78_00995.
* D-Ribose 5-phosphate + D-Glyceraldehyde 3-phosphate + L-Glutamine => Pyridoxal phosphate. D-Ribose 5-phosphate + D-Glyceraldehyde 3-phosphate + L-Glutamine <=> Pyridoxal phosphate + L-Glutamate + 3 H2O + Orthophosphate (R10089, EC 4.3.3.6). Catalysed by pyridoxal 5'-phosphate synthase pdxS subunit: DVJ78_11350; pyridoxal 5'-phosphate synthase pdxT subunit: DVJ78_11355.
* O-Phospho-4-hydroxy-L-threonine => 4-Hydroxy-L-threonine. O-Phospho-4-hydroxy-L-threonine + H2O <=> 4-Hydroxy-L-threonine + Orthophosphate (R05086, EC 4.2.3.1). Catalysed by threonine synthase: DVJ78_10530.
* Pyridoxine <=> Pyridoxal. Pyridoxine + NADP+ <=> Pyridoxal + NADPH + H+ (R01708, EC 1.1.1.65). Catalysed by pyridoxine 4-dehydrogenase: DVJ78_02065.
* Pyridoxal => Pyridoxal phosphate. ATP + Pyridoxal <=> ADP + Pyridoxal phosphate (R00174, EC 2.7.1.35). Catalysed by pyridoxine kinase: DVJ78_01520.
* Pyridoxal <=> 4-Pyridoxolactone. Pyridoxal + NAD+ <=> 4-Pyridoxolactone + NADH + H+ (R01707, EC 1.1.1.107). Catalysed by pyridoxal 4-dehydrogenase: DVJ78_00570.
* 3-Hydroxy-2-methylpyridine-5-carboxylate => 2-(Acetamidomethylene)succinate. 3-Hydroxy-2-methylpyridine-5-carboxylate + Oxygen + NADH + H+ <=> 2-(Acetamidomethylene)succinate + NAD+ (R03385, EC 1.14.13.242). Catalysed by 2-methyl-3-hydroxypyridine 5-carboxylic acid dioxygenase: DVJ78_00610.
* 2-(Acetamidomethylene)succinate => Succinate semialdehyde. 2-(Acetamidomethylene)succinate + 2 H2O <=> Acetate + Succinate semialdehyde + Ammonia + CO2 (R01649, EC 3.5.1.29). Catalysed by 2-(acetamidomethylene)succinate hydrolase: DVJ78_00590.
* 3-Hydroxy-2-methylpyridine-5-carboxylate => 2-(Acetamidomethylene)succinate. 3-Hydroxy-2-methylpyridine-5-carboxylate + Oxygen + NADPH + H+ <=> 2-(Acetamidomethylene)succinate + NADP+ (R03386, EC 1.14.13.242). Catalysed by 2-methyl-3-hydroxypyridine 5-carboxylic acid dioxygenase: DVJ78_00610.
* Pyridoxine <=> Pyridoxal. Pyridoxine + Oxygen <=> Pyridoxal + Hydrogen peroxide (R01711, EC 1.1.3.12, 1.4.3.5). Catalysed by pyridoxamine 5'-phosphate oxidase: DVJ78_09205, DVJ78_00995; pyridoxine 4-oxidase: DVJ78_00575.
* Pyridoxine => Pyridoxine phosphate. ATP + Pyridoxine <=> ADP + Pyridoxine phosphate (R01909, EC 2.7.1.35). Catalysed by pyridoxine kinase: DVJ78_01520.
* Pyridoxamine phosphate => Pyridoxal phosphate. Pyridoxamine phosphate + H2O + Oxygen <=> Pyridoxal phosphate + Ammonia + Hydrogen peroxide (R00277, EC 1.4.3.5). Catalysed by pyridoxamine 5'-phosphate oxidase: DVJ78_09205, DVJ78_00995.
* Pyridoxamine <=> Pyridoxal. Pyridoxamine + H2O + Oxygen <=> Pyridoxal + Ammonia + Hydrogen peroxide (R01710, EC 1.4.3.5). Catalysed by pyridoxamine 5'-phosphate oxidase: DVJ78_09205, DVJ78_00995.
* Pyridoxamine => Pyridoxamine phosphate. ATP + Pyridoxamine <=> ADP + Pyridoxamine phosphate (R02493, EC 2.7.1.35). Catalysed by pyridoxine kinase: DVJ78_01520.

The pathway described above: Vitamin B6 metabolism - Humibacter sp. BT305
KEGG pathway hum00750
Class: Metabolism > Metabolism of cofactors and vitamins

[Modules complete in this genome]
* Pyridoxal phosphate biosynthesis, R5P + glyceraldehyde-3P + glutamine => pyridoxal-P (M00916)
